# Klebsiella pasteurii CM-1

Carbohydrate-active enzymes of this genome, by CAZy family (locus or protein name [GenBank protein]).
Taxonomy ID: 2587529
Lineage: cellular organisms; Bacteria; Pseudomonadati; Pseudomonadota; Gammaproteobacteria; Enterobacterales; Enterobacteriaceae; Klebsiella
Glycoside Hydrolases (GH) in 88 proteins; GlycosylTransferases (GT) in 52 proteins; Polysaccharide Lyases (PL) in 6 proteins; Carbohydrate Esterases (CE) in 6 proteins; Auxiliary Activitys (AA) in 1 proteins; Carbohydrate-Binding Modules (CBM) in 20 proteins

GH1 (10): RIV03_11980 [WND12348.1]; RIV03_08385 (AscB) [WND11704.1]; RIV03_05650 [WND11205.1]; RIV03_04715 [WND11030.1]; RIV03_06975 [WND11442.1]; RIV03_22330 [WND09143.1]; RIV03_04190 [WND10934.1]; RIV03_05735 [WND11222.1]; RIV03_20555 [WND08813.1]; RIV03_18790 [WND08488.1]
GH2 (2): RIV03_03370 (EbgA) [WND10780.1]; RIV03_12565 [WND12450.1]
GH3 (4): RIV03_10475 [WND12081.1]; RIV03_08425 (BglX) [WND11712.1]; RIV03_16795 (NagZ) (fragment) [WND08120.1]; RIV03_16060 [WND07986.1]
GH4 (7): RIV03_00450 [WND10232.1]; RIV03_25015 [WND09638.1]; RIV03_09410 [WND11896.1]; RIV03_00105 [WND10170.1]; RIV03_06210 [WND11304.1]; RIV03_16200 [WND08011.1]; RIV03_17880 [WND08316.1]
GH5+CBM35 (1): RIV03_05645 [WND12752.1]
GH8 (2): RIV03_01240 (BcsZ) [WND10383.1]; RIV03_01195 [WND10375.1]
GH13 (6): RIV03_00935 [WND10327.1]; RIV03_09775 (AmyA) [WND11956.1]; RIV03_25005 (TreC) [WND09636.1]; RIV03_11595 [WND12278.1]; RIV03_13705 (TreY) [WND12667.1]; RIV03_11565 [WND12272.1]
GH18 (1): RIV03_16375 [WND08045.1]
GH18+CBM5 (1): RIV03_23755 [WND09409.1]
GH19 (3): RIV03_15755 [WND07928.1]; RIV03_15410 [WND07865.1]; RIV03_15380 (fragment) [WND07860.1]
GH19+CBM73 (1): RIV03_22805 [WND09224.1]
GH23 (5): RIV03_06640 (MltF) [WND11379.1]; RIV03_25930 [WND09811.1]; RIV03_10455 (EmtA) [WND12077.1]; RIV03_23905 (SltY) [WND09438.1]; RIV03_03810 (MltC) [WND12735.1]
GH23+CBM50+CBM50 (1): RIV03_22665 (MltD) [WND09204.1]
GH24 (2): RIV03_01300 [WND10395.1]; RIV03_17305 [WND08216.1]
GH28 (1): RIV03_20690 [WND08838.1]
GH31 (2): RIV03_00400 (YicI) [WND10223.1]; RIV03_18765 [WND08483.1]
GH32 (2): RIV03_04650 [WND11020.1]; RIV03_20540 [WND08810.1]
GH33 (1): RIV03_12720 [WND12479.1]
GH36 (1): RIV03_27395 [WND10064.1]
GH37 (2): RIV03_01310 [WND10396.1]; RIV03_10460 [WND12078.1]
GH39 (1): RIV03_09060 [WND11831.1]
GH42 (2): RIV03_25200 [WND09673.1]; RIV03_21085 [WND08912.1]
GH43 (1): RIV03_23235 [WND09306.1]
GH43+CBM91 (3): RIV03_03280 [WND10763.1]; RIV03_06195 [WND11301.1]; RIV03_15255 [WND07842.1]
GH53 (1): RIV03_21090 [WND08913.1]
GH54 (1): RIV03_15585 [WND07897.1]
GH63 (1): RIV03_03345 (YgjK) [WND10775.1]
GH77 (1): RIV03_01815 (MalQ) [WND10492.1]
GH78 (1): RIV03_14200 [WND07645.1]
GH91 (1): RIV03_27365 [WND10059.1]
GH102 (1): RIV03_05080 (MltA) [WND11099.1]
GH103 (1): RIV03_05815 (MltB) [WND11238.1]
GH105 (1): RIV03_09940 [WND11982.1]
GH108 (2): RIV03_23765 [WND09411.1]; RIV03_15045 [WND07803.1]
GH127 (1): RIV03_00855 [WND10311.1]
GH186 (2): RIV03_14505 [WND07703.1]; RIV03_17015 (MdoG) [WND08161.1]
GHnc (4): RIV03_28000 [WND12981.1]; RIV03_00940 [WND10328.1]; RIV03_15535 [WND07888.1]; RIV03_16845 (YceG) [WND08130.1]
GT2 (13): RIV03_09135 [WND11845.1]; RIV03_01515 (ArnC) [WND10433.1]; RIV03_00675 [WND10276.1]; RIV03_22505 [WND09174.1]; RIV03_24745 [WND09586.1]; RIV03_09125 [WND11843.1]; RIV03_00740 [WND10289.1]; RIV03_09700 [WND11941.1]; RIV03_00665 [WND10274.1]; RIV03_01230 (BcsA) [WND10381.1]; RIV03_01175 (BcsA) [WND10372.1]; RIV03_09025 [WND11824.1]; RIV03_17010 (MdoH) [WND08160.1]
GT4 (8): RIV03_22510 [WND09175.1]; RIV03_00680 [WND10277.1]; RIV03_09020 [WND11823.1]; RIV03_09050 [WND11829.1]; RIV03_00685 [WND10278.1]; RIV03_22515 [WND09176.1]; RIV03_09130 [WND11844.1]; RIV03_18010 [WND08339.1]
GT4+GT2 (1): RIV03_25650 [WND09757.1]
GT5 (1): RIV03_01775 (GlgA) [WND10484.1]
GT9 (5): RIV03_16425 [WND12855.1]; RIV03_00690 (RfaQ) [WND10279.1]; RIV03_00720 (RfaF) [WND10285.1]; RIV03_00715 (RfaC) [WND10284.1]; RIV03_00700 [WND10281.1]
GT19 (1): RIV03_22825 (LpxB) [WND09228.1]
GT20 (1): RIV03_09920 (OtsA) [WND11978.1]
GT25 (1): RIV03_09035 [WND11826.1]
GT26 (1): RIV03_26865 (WecG) [WND09970.1]
GT28 (1): RIV03_23335 (MurG) [WND09326.1]
GT30 (1): RIV03_00670 (WaaA) [WND10275.1]
GT35 (2): RIV03_01810 (MalP) [WND10491.1]; RIV03_01780 (GlgP) [WND10485.1]
GT51 (4): RIV03_02685 (MtgA) [WND10652.1]; RIV03_06810 (PbpC) [WND11411.1]; RIV03_22980 (MrcB) [WND09259.1]; RIV03_01850 (MrcA) [WND10499.1]
GT56 (1): RIV03_26875 [WND09972.1]
GT73 (1): RIV03_00710 [WND10283.1]
GT83 (1): RIV03_01530 (ArnT) [WND10436.1]
GT84+GH189+GH94 (1): RIV03_22195 [WND09123.1]
GT111+GT8 (1): RIV03_09115 [WND11841.1]
GT119 (2): RIV03_23340 (FtsW) [WND09327.1]; RIV03_19835 (MrdB) [WND08674.1]
GT120 (1): RIV03_26870 (WzyE) [WND09971.1]
GT121 (1): RIV03_00705 [WND10282.1]
GTnc (1): RIV03_09065 [WND11832.1]
PL2 (1): RIV03_17555 [WND08262.1]
PL9 (1): RIV03_27735 [WND10124.1]
PL17 (1): RIV03_10315 [WND12055.1]
PL22 (2): RIV03_04660 [WND12744.1]; RIV03_04625 [WND11015.1]
PL38 (1): RIV03_10320 [WND12056.1]
CE4 (1): RIV03_17615 (PuuE) [WND08272.1]
CE8 (2): RIV03_19095 [WND08547.1]; RIV03_14365 [WND07675.1]
CE9 (2): RIV03_27185 (NagA) [WND10025.1]; RIV03_19675 (NagA) [WND08650.1]
CE11 (1): RIV03_23305 (LpxC) [WND09320.1]
AA10+CBM73 (1): RIV03_24980 (GbpA) [WND09631.1]
CBM34+GH13 (1): RIV03_21610 (MalZ) [WND09015.1]
CBM41+CBM48+GH13 (1): RIV03_22995 (PulA) [WND09262.1]
CBM48+GH13 (4): RIV03_13710 (TreZ) [WND12668.1]; RIV03_01765 (GlgX) [WND10482.1]; RIV03_13700 (GlgX) [WND12666.1]; RIV03_01760 (GlgB) [WND10481.1]
CBM50 (4): RIV03_05380 (NlpD) [WND11154.1]; RIV03_10030 (MepM) [WND12000.1]; RIV03_13475 (LysM) [WND12623.1]; RIV03_04295 (ActS) [WND10954.1]
CBM50+CBM50 (1): RIV03_11685 [WND12293.1]